Urate degradation in Kitasatospora cheerisanensis KCTC 2395

Class: Purine metabolism. Proteins placed by automatic annotation (unreviewed entries).

Sub-pathway: (S)-allantoin from urate
Step 1 of 3: factor independent urate hydroxylase (EC 1.7.3.3). Genes: KCH_65120 (A0A066YKW9)
  urate + O2 + H2O = 5-hydroxyisourate + H2O2 [RHEA:21368]
